Lysine degradation - Neptunomonas japonica
KEGG pathway njp00310
Organism: Neptunomonas japonica (Prokaryotes > Bacteria > other Gammaproteobacteria > Neptunomonas)
Genes are placed on KEGG's reference pathway by orthology. The organism may not use every step.
Only part of this genome's gene assignments is listed here.
Class: Metabolism > Amino acid metabolism

Lysine degradation, bacteria, L-lysine => glutarate => succinate/acetyl-CoA (module M00957, partly present):
Step 1: L-Lysine => 5-Aminopentanamide. Reaction R00449.
Step 2: 5-Aminopentanamide => 5-Aminopentanoate. Reaction R02273.
Step 3: 5-Aminopentanoate <=> 5-Oxopentanoate. 5-Aminopentanoate + 2-Oxoglutarate <=> 5-Oxopentanoate + L-Glutamate (R02274, EC 2.6.1.48). Catalysed by 4-aminobutyrate aminotransferase / (S)-3-amino-2-methylpropionate transaminase / 5-aminovalerate transaminase: gabT (NEJAP_2077).
Step 4: 5-Oxopentanoate <=> Glutarate. 5-Oxopentanoate + NAD+ + H2O <=> Glutarate + NADH + H+ (R02401, EC 1.2.1.20). Catalysed by succinate-semialdehyde dehydrogenase / glutarate-semialdehyde dehydrogenase: NEJAP_0647, NEJAP_1601, NEJAP_1959, NEJAP_2078.
Step 5: Glutarate + 2-Oxoglutarate => (S)-2-Hydroxyglutarate + Succinate. Glutarate + 2-Oxoglutarate + Oxygen <=> (S)-2-Hydroxyglutarate + Succinate + CO2 (R12216, EC 1.14.11.64). Catalysed by glutarate dioxygenase: csiD (NEJAP_2465).
Step 6: (S)-2-Hydroxyglutarate => 2-Oxoglutarate. (S)-2-Hydroxyglutarate + Quinone <=> 2-Oxoglutarate + Hydroquinone (R12217, EC 1.1.5.13). Catalysed by (S)-2-hydroxyglutarate dehydrogenase: lhgO (NEJAP_2464).
Step 7: From the product of step 4: Glutarate => Glutaryl-CoA. Reaction R13035.
Step 8: Glutaryl-CoA => Crotonoyl-CoA. Glutaryl-CoA + Electron-transferring flavoprotein <=> Crotonoyl-CoA + Reduced electron-transferring flavoprotein + CO2 (R02488, EC 1.3.8.6). Catalysed by glutaryl-CoA dehydrogenase: gcdH (NEJAP_2080).
Step 9: Crotonoyl-CoA => (S)-3-Hydroxybutanoyl-CoA. (S)-3-Hydroxybutanoyl-CoA <=> Crotonoyl-CoA + H2O (R03026, EC 4.2.1.17). Catalysed by enoyl-CoA hydratase: NEJAP_1749; 3-hydroxyacyl-CoA dehydrogenase / enoyl-CoA hydratase / 3-hydroxybutyryl-CoA epimerase / enoyl-CoA isomerase: fadB (NEJAP_3184).
Step 10: (S)-3-Hydroxybutanoyl-CoA <=> Acetoacetyl-CoA. (S)-3-Hydroxybutanoyl-CoA + NAD+ <=> Acetoacetyl-CoA + NADH + H+ (R01975, EC 1.1.1.35). Catalysed by 3-hydroxyacyl-CoA dehydrogenase / enoyl-CoA hydratase / 3-hydroxybutyryl-CoA epimerase / enoyl-CoA isomerase: fadB.
Step 11: Acetoacetyl-CoA => Acetyl-CoA. 2 Acetyl-CoA <=> CoA + Acetoacetyl-CoA (R00238, EC 2.3.1.9). Catalysed by acetyl-CoA C-acetyltransferase: NEJAP_1124, NEJAP_1701, NEJAP_3607.

Further reactions:
L-Lysine <=> D-Lysine (R00460, EC 5.1.1.10). Catalysed by amino-acid racemase: NEJAP_2081.
(R)-2-Hydroxyglutarate <=> 2-Oxoglutarate (R13036, EC 1.1.-.-). Catalysed by (R)-2-hydroxyglutarate dehydrogenase: NEJAP_1733.
[Dihydrolipoyllysine-residue succinyltransferase] S-glutaryldihydrolipoyllysine => Glutaryl-CoA. Glutaryl-CoA + Enzyme N6-(dihydrolipoyl)lysine <=> CoA + [Dihydrolipoyllysine-residue succinyltransferase] S-glutaryldihydrolipoyllysine (R02571, EC 2.3.1.61). Catalysed by 2-oxoglutarate dehydrogenase E2 component (dihydrolipoamide succinyltransferase): sucB (NEJAP_2386).
Enzyme N6-(dihydrolipoyl)lysine => Enzyme N6-(lipoyl)lysine. Enzyme N6-(dihydrolipoyl)lysine + NAD+ <=> Enzyme N6-(lipoyl)lysine + NADH + H+ (R07618, EC 1.8.1.4). Catalysed by dihydrolipoyl dehydrogenase: lpd (NEJAP_2385).
Acetoacetate + Butanoyl-CoA => Acetoacetyl-CoA. Butanoyl-CoA + Acetoacetate <=> Butanoic acid + Acetoacetyl-CoA (R01365, EC 2.8.3.9). Catalysed by acetate CoA/acetoacetate CoA-transferase alpha subunit: atoD (NEJAP_0615); acetate CoA/acetoacetate CoA-transferase beta subunit: atoA (NEJAP_0614).
D-Lysine <=> 6-Amino-2-oxohexanoate. D-Lysine + 2-Oxo acid <=> 6-Amino-2-oxohexanoate + D-Amino acid (R02851, EC 2.6.1.21). Catalysed by D-alanine transaminase: NEJAP_0312, NEJAP_0509.
4-Trimethylammoniobutanal => 4-Trimethylammoniobutanoate. 4-Trimethylammoniobutanal + NAD+ + H2O <=> 4-Trimethylammoniobutanoate + NADH + H+ (R03283, EC 1.2.1.3). Catalysed by aldehyde dehydrogenase (NAD+): NEJAP_1805, NEJAP_2452.
4-Trimethylammoniobutanoate => Carnitine. 4-Trimethylammoniobutanoate + 2-Oxoglutarate + Oxygen <=> Carnitine + Succinate + CO2 (R02397, EC 1.14.11.1). Catalysed by gamma-butyrobetaine dioxygenase: NEJAP_1806.
